Pathway: Cysteine and methionine metabolism - Gallus gallus (chicken)
KEGG pathway gga00270
Organism: Gallus gallus (chicken) (Eukaryotes > Animals > Birds > Galliformes)
Genes are placed on KEGG's reference pathway by orthology. The organism may not use every step.
Class: Metabolism > Amino acid metabolism

Cysteine and methionine are sulfur-containing amino acids. Cysteine is synthesized from serine through different pathways in different organism groups. In bacteria and plants, cysteine is converted from serine (via acetylserine) by transfer of hydrogen sulfide. In animals, methionine-derived homocysteine is used as sulfur source and its condensation product with serine (cystathionine) is converted to cysteine. Cysteine is metabolized to pyruvate in multiple routes. Methionine is an essential amino acid, which animals cannot synthesize. In bacteria and plants, methionine is synthesized from aspartate. S-Adenosylmethionine (SAM), synthesized from methionine and ATP, is a methyl group donor in many important transfer reactions including DNA methylation for regulation of gene expression. SAM may also be used to regenerate methionine in the methionine salvage pathway.

[Methionine salvage pathway (module M00034, complete in this genome)]
1) L-Methionine => S-Adenosyl-L-methionine. Orthophosphate + Diphosphate + S-Adenosyl-L-methionine <=> ATP + L-Methionine + H2O (R00177, EC 2.5.1.6). Catalysed by S-adenosylmethionine synthetase: MAT1A (423628), MAT2B (416165), MAT2L (427292).
2) S-Adenosyl-L-methionine => S-Adenosylmethioninamine. S-Adenosyl-L-methionine + H+ <=> S-Adenosylmethioninamine + CO2 (R00178, EC 4.1.1.50). Catalysed by S-adenosylmethionine decarboxylase: AMD1 (421755).
3) S-Adenosylmethioninamine => 5'-Methylthioadenosine. S-Adenosylmethioninamine + Putrescine <=> 5'-Methylthioadenosine + Spermidine (R01920, EC 2.5.1.16). Catalysed by spermidine synthase: SRM (771447).
4) 5'-Methylthioadenosine => 5-Methylthio-D-ribose. Reaction R01401. No gene is listed for this step.
5) 5-Methylthio-D-ribose => S-Methyl-5-thio-D-ribose 1-phosphate. Reaction R04143. No gene is listed for this step.
* Alternative to steps 4-5: 5'-Methylthioadenosine => S-Methyl-5-thio-D-ribose 1-phosphate. 5'-Methylthioadenosine + Orthophosphate <=> Adenine + S-Methyl-5-thio-D-ribose 1-phosphate (R01402, EC 2.4.2.28). Catalysed by 5'-methylthioadenosine phosphorylase: MTAP (431261); purine-nucleoside/S-methyl-5'-thioadenosine phosphorylase / adenosine deaminase: LACC1 (418840).
6) S-Methyl-5-thio-D-ribose 1-phosphate <=> S-Methyl-5-thio-D-ribulose 1-phosphate (R04420, EC 5.3.1.23). Catalysed by methylthioribose-1-phosphate isomerase: MRI1 (107049831).
7) S-Methyl-5-thio-D-ribulose 1-phosphate => 2,3-Diketo-5-methylthiopentyl-1-phosphate. S-Methyl-5-thio-D-ribulose 1-phosphate <=> 2,3-Diketo-5-methylthiopentyl-1-phosphate + H2O (R07392, EC 4.2.1.109). Catalysed by methylthioribulose-1-phosphate dehydratase: APIP (428860).
8) 2,3-Diketo-5-methylthiopentyl-1-phosphate => 2-Hydroxy-3-keto-5-methylthiopentenyl-1-phosphate. Reaction R07393. No gene is listed for this step.
9) 2-Hydroxy-3-keto-5-methylthiopentenyl-1-phosphate => 1,2-Dihydroxy-5-(methylthio)pent-1-en-3-one. Reaction R07394. No gene is listed for this step.
* Alternative to steps 8-9: 2,3-Diketo-5-methylthiopentyl-1-phosphate => 1,2-Dihydroxy-5-(methylthio)pent-1-en-3-one. 2,3-Diketo-5-methylthiopentyl-1-phosphate + H2O <=> 1,2-Dihydroxy-5-(methylthio)pent-1-en-3-one + Orthophosphate (R07395, EC 3.1.3.77). Catalysed by enolase-phosphatase E1: ENOPH1 (422600).
10) 1,2-Dihydroxy-5-(methylthio)pent-1-en-3-one => 4-Methylthio-2-oxobutanoic acid. 1,2-Dihydroxy-5-(methylthio)pent-1-en-3-one + Oxygen <=> 4-Methylthio-2-oxobutanoic acid + Formate (R07364, EC 1.13.11.54). Catalysed by 1,2-dihydroxy-3-keto-5-methylthiopentene dioxygenase: ADI1 (421918).
11) 4-Methylthio-2-oxobutanoic acid => L-Methionine. 4-Methylthio-2-oxobutanoic acid + L-Glutamate <=> L-Methionine + 2-Oxoglutarate (R07396, EC 2.6.1.5). Catalysed by tyrosine aminotransferase: TAT (415884).

[Methionine degradation (module M00035, complete in this genome)]
1) L-Methionine => S-Adenosyl-L-methionine. Reaction R00177 (MAT1A, MAT2B, MAT2L), as in step 1 of module M00034.
2) S-Adenosyl-L-methionine => S-Adenosyl-L-homocysteine. S-Adenosyl-L-methionine + DNA cytosine <=> S-Adenosyl-L-homocysteine + 5-Methylcytosine in DNA (R04858, EC 2.1.1.37). Catalysed by DNA (cytosine-5)-methyltransferase 1: DNMT1 (396011); DNA (cytosine-5)-methyltransferase 3: DNMT3A (421991); DNA (cytosine-5)-methyltransferase 3B: DNMT3B (419287).
3) S-Adenosyl-L-homocysteine => L-Homocysteine. S-Adenosyl-L-homocysteine + H2O <=> Adenosine + L-Homocysteine (R00192, EC 3.13.2.1). Catalysed by adenosylhomocysteinase: AHCY (419146), AHCYL1 (419803), AHCYL2 (416675).
4) L-Serine + L-Homocysteine => L-Cystathionine. L-Serine + L-Homocysteine <=> L-Cystathionine + H2O (R01290, EC 4.2.1.22). Catalysed by cystathionine beta-synthase: CYLY (418544), CBS (418545).

[Further reactions]
* L-Cystathionine => L-Homocysteine. L-Cystathionine + H2O <=> L-Homocysteine + Ammonia + Pyruvate (R01286, EC 4.4.1.13). Catalysed by kynurenine---oxoglutarate transaminase / cysteine-S-conjugate beta-lyase / glutamine---phenylpyruvate transaminase: KYAT3 (424517), KYAT1 (417202).
* L-Homocysteine => L-Methionine. 5-Methyltetrahydrofolate + L-Homocysteine <=> Tetrahydrofolate + L-Methionine (R00946, EC 2.1.1.13). Catalysed by 5-methyltetrahydrofolate--homocysteine methyltransferase: MTR (422069).
* L-Cystathionine <=> L-Cysteine. L-Cystathionine + H2O <=> L-Cysteine + Ammonia + 2-Oxobutanoate (R01001, EC 4.4.1.1). Catalysed by cystathionine gamma-lyase: CTH (424716).
* 4-Methylthio-2-oxobutanoic acid => L-Methionine. L-Methionine + H2O + Oxygen <=> 4-Methylthio-2-oxobutanoic acid + Ammonia + Hydrogen peroxide (R00648, EC 1.4.3.2). Catalysed by L-amino-acid oxidase: IL4I1 (417039).
* S-Adenosyl-L-methionine => S-Adenosyl-L-homocysteine. S-Adenosyl-L-methionine + Glycine <=> S-Adenosyl-L-homocysteine + Sarcosine (R00367, EC 2.1.1.20). Catalysed by glycine N-methyltransferase: GNMT (769542).
* S-Adenosylmethioninamine => 5'-Methylthioadenosine. S-Adenosylmethioninamine + Spermidine <=> 5'-Methylthioadenosine + Spermine (R02869, EC 2.5.1.22). Catalysed by spermine synthase: SMS (418602).
* 1,2-Dihydroxy-5-(methylthio)pent-1-en-3-one => 3-(Methylthio)propanoate. 1,2-Dihydroxy-5-(methylthio)pent-1-en-3-one + Oxygen <=> 3-(Methylthio)propanoate + Formate + CO (R07363, EC 1.13.11.53). Catalysed by 1,2-dihydroxy-3-keto-5-methylthiopentene dioxygenase: ADI1.
* L-Homocysteine => L-Methionine. Betaine + L-Homocysteine <=> N,N-Dimethylglycine + L-Methionine (R02821, EC 2.1.1.5). Catalysed by betaine-homocysteine S-methyltransferase: BHMT2 (416371).
* 2-Oxobutanoate <=> (S)-2-Aminobutanoate. (S)-2-Aminobutanoate + 2-Oxoglutarate <=> 2-Oxobutanoate + L-Glutamate (R10991, EC 2.6.1.42). Catalysed by branched-chain amino acid aminotransferase: BCAT1 (418193).
* (S)-2-Aminobutanoate => gamma-L-Glutamyl-L-2-aminobutyrate. ATP + L-Glutamate + (S)-2-Aminobutanoate <=> ADP + Orthophosphate + gamma-L-Glutamyl-L-2-aminobutyrate (R10993, EC 6.3.2.2). Catalysed by glutamate---cysteine ligase catalytic subunit: GCLC (421894); glutamate---cysteine ligase regulatory subunit: GCLM (424492).
* gamma-L-Glutamyl-L-2-aminobutyrate => Ophthalmate. ATP + gamma-L-Glutamyl-L-2-aminobutyrate + Glycine <=> ADP + Orthophosphate + Ophthalmate (R10994, EC 6.3.2.3). Catalysed by glutathione synthase: GSS (428135).
* 2-Oxobutanoate <=> (S)-2-Aminobutanoate. L-Alanine + 2-Oxobutanoate <=> Pyruvate + (S)-2-Aminobutanoate (R10992, EC 2.6.1.44). Catalysed by alanine-glyoxylate transaminase / (R)-3-amino-2-methylpropionate-pyruvate transaminase: AGXT2 (431666).
* L-Cysteine <=> Pyruvate. L-Cysteine + H2O <=> Hydrogen sulfide + Pyruvate + Ammonia (R00782, EC 4.4.1.1, 4.4.1.13). Catalysed by kynurenine---oxoglutarate transaminase / cysteine-S-conjugate beta-lyase / glutamine---phenylpyruvate transaminase: KYAT3, KYAT1; cystathionine gamma-lyase: CTH.
* L-Cysteine => 3-Sulfino-L-alanine. L-Cysteine + Oxygen <=> 3-Sulfino-L-alanine (R00893, EC 1.13.11.20). Catalysed by cysteine dioxygenase: CDO1 (427391).
* 3-Sulfino-L-alanine => 3-Sulfinylpyruvate. 3-Sulfino-L-alanine + 2-Oxoglutarate <=> 3-Sulfinylpyruvate + L-Glutamate (R02619, EC 2.6.1.1). Catalysed by aspartate aminotransferase, cytoplasmic: GOT1 (396261); aspartate aminotransferase, mitochondrial: GOT2 (396533).
* Mercaptopyruvate => 3-Mercaptolactate. 3-Mercaptolactate + NAD+ <=> Mercaptopyruvate + NADH + H+ (R03104, EC 1.1.1.27). Catalysed by L-lactate dehydrogenase: LDHA (396221), LDHB (373997).
* Mercaptopyruvate => Pyruvate. Mercaptopyruvate + Thioredoxin <=> Hydrogen sulfide + Pyruvate + Thioredoxin disulfide (R03105, EC 2.8.1.2). Catalysed by thiosulfate/3-mercaptopyruvate sulfurtransferase: MPST (418048), TST (418049).
* L-Cysteine <=> Mercaptopyruvate. L-Cysteine + 2-Oxoglutarate <=> Mercaptopyruvate + Glutamate (R00896, EC 2.6.1.1). Catalysed by aspartate aminotransferase, cytoplasmic: GOT1; aspartate aminotransferase, mitochondrial: GOT2.
* L-Cysteate <=> 3-Sulfopyruvate. L-Cysteate + 2-Oxoglutarate <=> 3-Sulfopyruvate + L-Glutamate (R02433, EC 2.6.1.1). Catalysed by aspartate aminotransferase, cytoplasmic: GOT1; aspartate aminotransferase, mitochondrial: GOT2.
* L-Cystine => Thiocysteine. L-Cystine + H2O <=> Pyruvate + Ammonia + Thiocysteine (R02408, EC 4.4.1.1, 4.4.1.13). Catalysed by kynurenine---oxoglutarate transaminase / cysteine-S-conjugate beta-lyase / glutamine---phenylpyruvate transaminase: KYAT3, KYAT1; cystathionine gamma-lyase: CTH.
* L-Serine => Dehydroalanine. L-Serine <=> Dehydroalanine + H2O (R00590, EC 4.3.1.17). Catalysed by L-serine/L-threonine ammonia-lyase: SDSL (417030).
* O-Phospho-L-serine <=> 3-Phosphonooxypyruvate. O-Phospho-L-serine + 2-Oxoglutarate <=> 3-Phosphonooxypyruvate + L-Glutamate (R04173, EC 2.6.1.52). Catalysed by phosphoserine aminotransferase: PSAT1 (427263).
* 3-Phosphonooxypyruvate <=> 3-Phospho-D-glycerate. 3-Phospho-D-glycerate + NAD+ <=> 3-Phosphonooxypyruvate + NADH + H+ (R01513, EC 1.1.1.95). Catalysed by D-3-phosphoglycerate dehydrogenase / 2-oxoglutarate reductase: PHGDH (424381).
* (2R)-3-Sulfolactate <=> 3-Sulfopyruvate. (2R)-3-Sulfolactate + NAD+ <=> 3-Sulfopyruvate + NADH + H+ (R07136, EC 1.1.1.37). Catalysed by malate dehydrogenase: MDH1 (421281); malate dehydrogenase: MDH2 (417517).

[Modules complete in this genome]
* Methionine degradation (M00035)
* Methionine salvage pathway (M00034)
* Cysteine biosynthesis, homocysteine + serine => cysteine (M00338)
